Protein neddylation in Glossina morsitans morsitans

Class: Protein modification. Proteins placed by automatic annotation (unreviewed entries).

Other members. Genes: GMOY000669 (A0A1B0FAW2), GMOY002329 (A0A1B0FFA5)
